# Fatty acid degradation - Pseudoalteromonas agarivorans
KEGG pathway paga00071
Organism: Pseudoalteromonas agarivorans (Prokaryotes > Bacteria > other Gammaproteobacteria > Pseudoalteromonas)
The steps and any description are KEGG's general ones. This genome's genes are matched to them by orthology.
Class: Metabolism > Lipid metabolism

[beta-Oxidation (module M00087, complete in this genome)]
1) Palmitoyl-CoA => trans-Hexadec-2-enoyl-CoA. Palmitoyl-CoA + FAD <=> trans-Hexadec-2-enoyl-CoA + FADH2 (R01279, EC 1.3.8.7, 1.3.99.-). Catalysed by acyl-CoA dehydrogenase: PAGA_b0086; acyl-CoA dehydrogenase: PAGA_a2435, fadE (PAGA_a2470), acd (PAGA_b0722).
2) trans-Hexadec-2-enoyl-CoA <=> (S)-3-Hydroxyhexadecanoyl-CoA. (S)-3-Hydroxyhexadecanoyl-CoA <=> trans-Hexadec-2-enoyl-CoA + H2O (R04738, EC 4.2.1.17). Catalysed by 3-hydroxyacyl-CoA dehydrogenase / enoyl-CoA hydratase / 3-hydroxybutyryl-CoA epimerase: fadJ (PAGA_a2658); 3-hydroxyacyl-CoA dehydrogenase / enoyl-CoA hydratase / 3-hydroxybutyryl-CoA epimerase / enoyl-CoA isomerase: fadB (PAGA_a0015).
3) (S)-3-Hydroxyhexadecanoyl-CoA <=> 3-Oxopalmitoyl-CoA. (S)-3-Hydroxyhexadecanoyl-CoA + NAD+ <=> 3-Oxopalmitoyl-CoA + NADH + H+ (R04737, EC 1.1.1.35). Catalysed by 3-hydroxyacyl-CoA dehydrogenase / enoyl-CoA hydratase / 3-hydroxybutyryl-CoA epimerase: fadJ; 3-hydroxyacyl-CoA dehydrogenase / enoyl-CoA hydratase / 3-hydroxybutyryl-CoA epimerase / enoyl-CoA isomerase: fadB.
4) 3-Oxopalmitoyl-CoA <=> Tetradecanoyl-CoA + Acetyl-CoA. Tetradecanoyl-CoA + Acetyl-CoA <=> CoA + 3-Oxopalmitoyl-CoA (R03991, EC 2.3.1.16). Catalysed by acetyl-CoA acyltransferase: fadA (PAGA_a0014), fadA (PAGA_a2660).
5) Tetradecanoyl-CoA => trans-Tetradec-2-enoyl-CoA. Tetradecanoyl-CoA + FAD <=> trans-Tetradec-2-enoyl-CoA + FADH2 (R03990, EC 1.3.8.7, 1.3.99.-). Catalysed by acyl-CoA dehydrogenase: PAGA_b0086; acyl-CoA dehydrogenase: PAGA_a2435, fadE, acd.
6) trans-Tetradec-2-enoyl-CoA <=> (S)-3-Hydroxytetradecanoyl-CoA. (S)-3-Hydroxytetradecanoyl-CoA <=> trans-Tetradec-2-enoyl-CoA + H2O (R04740, EC 4.2.1.17). Catalysed by 3-hydroxyacyl-CoA dehydrogenase / enoyl-CoA hydratase / 3-hydroxybutyryl-CoA epimerase: fadJ; 3-hydroxyacyl-CoA dehydrogenase / enoyl-CoA hydratase / 3-hydroxybutyryl-CoA epimerase / enoyl-CoA isomerase: fadB.
7) (S)-3-Hydroxytetradecanoyl-CoA <=> 3-Oxotetradecanoyl-CoA. (S)-3-Hydroxytetradecanoyl-CoA + NAD+ <=> 3-Oxotetradecanoyl-CoA + NADH (R04739, EC 1.1.1.35). Catalysed by 3-hydroxyacyl-CoA dehydrogenase / enoyl-CoA hydratase / 3-hydroxybutyryl-CoA epimerase: fadJ; 3-hydroxyacyl-CoA dehydrogenase / enoyl-CoA hydratase / 3-hydroxybutyryl-CoA epimerase / enoyl-CoA isomerase: fadB.
8) 3-Oxotetradecanoyl-CoA <=> Lauroyl-CoA + Acetyl-CoA. Lauroyl-CoA + Acetyl-CoA <=> CoA + 3-Oxotetradecanoyl-CoA (R03858, EC 2.3.1.16). Catalysed by acetyl-CoA acyltransferase: fadA.
9) Lauroyl-CoA => 2-trans-Dodecenoyl-CoA. Lauroyl-CoA + FAD <=> 2-trans-Dodecenoyl-CoA + FADH2 (R03857, EC 1.3.8.7, 1.3.99.-). Catalysed by acyl-CoA dehydrogenase: PAGA_b0086; acyl-CoA dehydrogenase: PAGA_a2435, fadE, acd.
10) 2-trans-Dodecenoyl-CoA <=> (S)-3-Hydroxydodecanoyl-CoA. (S)-3-Hydroxydodecanoyl-CoA <=> 2-trans-Dodecenoyl-CoA + H2O (R04170, EC 4.2.1.17). Catalysed by 3-hydroxyacyl-CoA dehydrogenase / enoyl-CoA hydratase / 3-hydroxybutyryl-CoA epimerase: fadJ; 3-hydroxyacyl-CoA dehydrogenase / enoyl-CoA hydratase / 3-hydroxybutyryl-CoA epimerase / enoyl-CoA isomerase: fadB.
11) (S)-3-Hydroxydodecanoyl-CoA <=> 3-Oxododecanoyl-CoA. (S)-3-Hydroxydodecanoyl-CoA + NAD+ <=> 3-Oxododecanoyl-CoA + NADH + H+ (R04741, EC 1.1.1.35). Catalysed by 3-hydroxyacyl-CoA dehydrogenase / enoyl-CoA hydratase / 3-hydroxybutyryl-CoA epimerase: fadJ; 3-hydroxyacyl-CoA dehydrogenase / enoyl-CoA hydratase / 3-hydroxybutyryl-CoA epimerase / enoyl-CoA isomerase: fadB.
12) 3-Oxododecanoyl-CoA <=> Decanoyl-CoA + Acetyl-CoA. Decanoyl-CoA + Acetyl-CoA <=> CoA + 3-Oxododecanoyl-CoA (R04742, EC 2.3.1.16). Catalysed by acetyl-CoA acyltransferase: fadA.
13) Decanoyl-CoA => trans-Dec-2-enoyl-CoA. Decanoyl-CoA + FAD <=> trans-Dec-2-enoyl-CoA + FADH2 (R04754, EC 1.3.8.7, 1.3.99.-). Catalysed by acyl-CoA dehydrogenase: PAGA_b0086; acyl-CoA dehydrogenase: PAGA_a2435, fadE, acd.
14) trans-Dec-2-enoyl-CoA <=> (S)-Hydroxydecanoyl-CoA. (S)-Hydroxydecanoyl-CoA <=> trans-Dec-2-enoyl-CoA + H2O (R04744, EC 4.2.1.17). Catalysed by 3-hydroxyacyl-CoA dehydrogenase / enoyl-CoA hydratase / 3-hydroxybutyryl-CoA epimerase: fadJ; 3-hydroxyacyl-CoA dehydrogenase / enoyl-CoA hydratase / 3-hydroxybutyryl-CoA epimerase / enoyl-CoA isomerase: fadB.
15) (S)-Hydroxydecanoyl-CoA <=> 3-Oxodecanoyl-CoA. Reaction R04743. No gene is listed for this step.
16) 3-Oxodecanoyl-CoA <=> Octanoyl-CoA + Acetyl-CoA. Octanoyl-CoA + Acetyl-CoA <=> CoA + 3-Oxodecanoyl-CoA (R03778, EC 2.3.1.16). Catalysed by acetyl-CoA acyltransferase: fadA.
17) Octanoyl-CoA => trans-Oct-2-enoyl-CoA. Octanoyl-CoA + FAD <=> trans-Oct-2-enoyl-CoA + FADH2 (R03777, EC 1.3.8.7, 1.3.99.-). Catalysed by acyl-CoA dehydrogenase: PAGA_b0086; acyl-CoA dehydrogenase: PAGA_a2435, fadE, acd.
18) trans-Oct-2-enoyl-CoA <=> (S)-3-Hydroxyoctanoyl-CoA. (S)-3-Hydroxyoctanoyl-CoA <=> trans-Oct-2-enoyl-CoA + H2O (R04746, EC 4.2.1.17). Catalysed by 3-hydroxyacyl-CoA dehydrogenase / enoyl-CoA hydratase / 3-hydroxybutyryl-CoA epimerase: fadJ; 3-hydroxyacyl-CoA dehydrogenase / enoyl-CoA hydratase / 3-hydroxybutyryl-CoA epimerase / enoyl-CoA isomerase: fadB.
19) (S)-3-Hydroxyoctanoyl-CoA <=> 3-Oxooctanoyl-CoA. (S)-3-Hydroxyoctanoyl-CoA + NAD+ <=> 3-Oxooctanoyl-CoA + NADH + H+ (R04745, EC 1.1.1.35). Catalysed by 3-hydroxyacyl-CoA dehydrogenase / enoyl-CoA hydratase / 3-hydroxybutyryl-CoA epimerase: fadJ; 3-hydroxyacyl-CoA dehydrogenase / enoyl-CoA hydratase / 3-hydroxybutyryl-CoA epimerase / enoyl-CoA isomerase: fadB.
20) 3-Oxooctanoyl-CoA <=> Hexanoyl-CoA + Acetyl-CoA. Hexanoyl-CoA + Acetyl-CoA <=> CoA + 3-Oxooctanoyl-CoA (R04747, EC 2.3.1.16). Catalysed by acetyl-CoA acyltransferase: fadA.
21) Hexanoyl-CoA => trans-Hex-2-enoyl-CoA. Hexanoyl-CoA + FAD <=> trans-Hex-2-enoyl-CoA + FADH2 (R04751, EC 1.3.8.7, 1.3.99.-). Catalysed by acyl-CoA dehydrogenase: PAGA_b0086; acyl-CoA dehydrogenase: PAGA_a2435, fadE, acd.
22) trans-Hex-2-enoyl-CoA <=> (S)-Hydroxyhexanoyl-CoA. (S)-Hydroxyhexanoyl-CoA <=> trans-Hex-2-enoyl-CoA + H2O (R04749, EC 4.2.1.17). Catalysed by 3-hydroxyacyl-CoA dehydrogenase / enoyl-CoA hydratase / 3-hydroxybutyryl-CoA epimerase: fadJ; 3-hydroxyacyl-CoA dehydrogenase / enoyl-CoA hydratase / 3-hydroxybutyryl-CoA epimerase / enoyl-CoA isomerase: fadB.
23) (S)-Hydroxyhexanoyl-CoA <=> 3-Oxohexanoyl-CoA. (S)-Hydroxyhexanoyl-CoA + NAD+ <=> 3-Oxohexanoyl-CoA + NADH + H+ (R04748, EC 1.1.1.35). Catalysed by 3-hydroxyacyl-CoA dehydrogenase / enoyl-CoA hydratase / 3-hydroxybutyryl-CoA epimerase: fadJ; 3-hydroxyacyl-CoA dehydrogenase / enoyl-CoA hydratase / 3-hydroxybutyryl-CoA epimerase / enoyl-CoA isomerase: fadB.
24) 3-Oxohexanoyl-CoA <=> Butanoyl-CoA + Acetyl-CoA. Acetyl-CoA + Butanoyl-CoA <=> CoA + 3-Oxohexanoyl-CoA (R01177, EC 2.3.1.16, 2.3.1.9). Catalysed by acetyl-CoA C-acetyltransferase: atoB (PAGA_a2065); acetyl-CoA acyltransferase: fadA.
25) Butanoyl-CoA => Crotonoyl-CoA. Butanoyl-CoA + FAD <=> FADH2 + Crotonoyl-CoA (R01175, EC 1.3.8.7, 1.3.99.-). Catalysed by acyl-CoA dehydrogenase: PAGA_b0086; acyl-CoA dehydrogenase: PAGA_a2435, fadE, acd.
26) Crotonoyl-CoA <=> (S)-3-Hydroxybutanoyl-CoA. (S)-3-Hydroxybutanoyl-CoA <=> Crotonoyl-CoA + H2O (R03026, EC 4.2.1.17). Catalysed by 3-hydroxyacyl-CoA dehydrogenase / enoyl-CoA hydratase / 3-hydroxybutyryl-CoA epimerase: fadJ; 3-hydroxyacyl-CoA dehydrogenase / enoyl-CoA hydratase / 3-hydroxybutyryl-CoA epimerase / enoyl-CoA isomerase: fadB.
27) (S)-3-Hydroxybutanoyl-CoA <=> Acetoacetyl-CoA. (S)-3-Hydroxybutanoyl-CoA + NAD+ <=> Acetoacetyl-CoA + NADH + H+ (R01975, EC 1.1.1.35). Catalysed by 3-hydroxyacyl-CoA dehydrogenase / enoyl-CoA hydratase / 3-hydroxybutyryl-CoA epimerase: fadJ; 3-hydroxyacyl-CoA dehydrogenase / enoyl-CoA hydratase / 3-hydroxybutyryl-CoA epimerase / enoyl-CoA isomerase: fadB.
28) Acetoacetyl-CoA <=> Acetyl-CoA. 2 Acetyl-CoA <=> CoA + Acetoacetyl-CoA (R00238, EC 2.3.1.16, 2.3.1.9). Catalysed by acetyl-CoA C-acetyltransferase: atoB; acetyl-CoA acyltransferase: fadA.

[Further reactions]
  Hexadecanoic acid <=> Palmitoyl-CoA. ATP + Hexadecanoic acid + CoA <=> AMP + Palmitoyl-CoA + Diphosphate (R01280, EC 6.2.1.3). Catalysed by long-chain-fatty-acid---CoA ligase: fadD (PAGA_b0889).
  (S)-3-Hydroxybutanoyl-CoA <=> (R)-3-Hydroxybutanoyl-CoA (R03276, EC 5.1.2.3). Catalysed by 3-hydroxyacyl-CoA dehydrogenase / enoyl-CoA hydratase / 3-hydroxybutyryl-CoA epimerase: fadJ; 3-hydroxyacyl-CoA dehydrogenase / enoyl-CoA hydratase / 3-hydroxybutyryl-CoA epimerase / enoyl-CoA isomerase: fadB.
  cis,cis-3,6-Dodecadienoyl-CoA <=> trans,cis-Lauro-2,6-dienoyl-CoA (R04756, EC 5.3.3.8). Catalysed by 3-hydroxyacyl-CoA dehydrogenase / enoyl-CoA hydratase / 3-hydroxybutyryl-CoA epimerase / enoyl-CoA isomerase: fadB.
  Primary alcohol <=> Aldehyde. Primary alcohol + NAD+ <=> Aldehyde + NADH + H+ (R00623, EC 1.1.1.1). Catalysed by S-(hydroxymethyl)glutathione dehydrogenase / alcohol dehydrogenase: frmA (PAGA_a2156).
  Oxidized rubredoxin => Reduced rubredoxin. 2 Reduced rubredoxin + NAD+ + H+ <=> 2 Oxidized rubredoxin + NADH (R02000, EC 1.18.1.3). Catalysed by 3-phenylpropionate/trans-cinnamate dioxygenase ferredoxin reductase component: hcaD (PAGA_a1709).

[Modules complete in this genome]
  beta-Oxidation, acyl-CoA synthesis (M00086)
  beta-Oxidation (M00087)
